Organism: Ananas comosus
Source: MapMan bin assignment (PLAZA 5.0)

Component APC1 (1):
Aco011063

Component APC4 (1):
LOC109711878

Component APC5 (1):
- LOC109712895 (anaphase-promoting complex subunit 5)

MapMan bin: Cell cycle organisation > mitosis and meiosis > metaphase to anaphase transition > Anaphase-Promoting Complex/Cyclosome (APC/C)-dependent ubiquitination > APC/C E3 ubiquitin protein ligase complex > platform subcomplex
Identifier: 13.3.3.1.1.1
Parent bin: Cell cycle organisation > mitosis and meiosis > metaphase to anaphase transition > Anaphase-Promoting Complex/Cyclosome (APC/C)-dependent ubiquitination > APC/C E3 ubiquitin protein ligase complex
Child terms with annotated genes: Cell cycle organisation > mitosis and meiosis > metaphase to anaphase transition > Anaphase-Promoting Complex/Cyclosome (APC/C)-dependent ubiquitination > APC/C E3 ubiquitin protein ligase complex > platform subcomplex > component APC1 (1); Cell cycle organisation > mitosis and meiosis > metaphase to anaphase transition > Anaphase-Promoting Complex/Cyclosome (APC/C)-dependent ubiquitination > APC/C E3 ubiquitin protein ligase complex > platform subcomplex > component APC4 (1); Cell cycle organisation > mitosis and meiosis > metaphase to anaphase transition > Anaphase-Promoting Complex/Cyclosome (APC/C)-dependent ubiquitination > APC/C E3 ubiquitin protein ligase complex > platform subcomplex > component APC5 (1)
